Organism: Sesamum indicum

Inferred computationally, by protein orthology, from the curated rice pathway; names of forms and residue numbers follow that pathway's proteins.

Steps (the source gives no order; links and order are inferred where one step's product is used by another), forming a cycle whose starting point here is arbitrary:

Reaction 1: peptidyl-prolyl cis/trans isomerization of OsIAA11
Equation: Homologues of OsIAA11 -> Homologues of OsIAA11
Compartment: nucleoplasm
Catalysed by: CYP2:IAA11, peptidyl-prolyl cis-trans isomerase activity (EC 5.2.1.8)
Where:
  Homologues of OsIAA11 = any of SIN_1012886, SIN_1021838, LOC105171637, LOC105163334
  CYP2:IAA11 = complex of SIN_1008735, Homologues of OsIAA11
Followed by: step 4, step 2, step 3

Reaction 2: Interaction of CYP2 with IAA11
Equation: SIN_1008735 + Homologues of OsIAA11 -> CYP2:IAA11
Compartment: nucleoplasm
Followed by: step 1

Reaction 3: Interaction of CYP2 with IAA13
Equation: SIN_1008735 + Homologues of OsIAA11 -> CYP2:IAA11
Compartment: nucleoplasm
Followed by: step 1

Reaction 4: Interaction of cis-trans OsIAA11 conformer with the TIR1
Equation: IAA + Homologues of OsIAA11 + Homologues of TIR1 -> TIR1:IAA:cis-trans OsIAA11
Compartment: nucleoplasm
Where:
  IAA = indole-3-acetic acid
  Homologues of TIR1 = any of SIN_1012796, LOC105163185
  TIR1:IAA:cis-trans OsIAA11 = complex of Homologues of TIR1, Homologues of OsIAA11, IAA
Followed by: step 5

Reaction 5: Ubiquitination and degradation of cis-trans OsIAA11 conformer
Inputs: TIR1:IAA:cis-trans OsIAA11
Compartment: nucleoplasm

Participating genes (7): LOC105163185, LOC105163334, LOC105171637, SIN_1008735, SIN_1012796, SIN_1012886, SIN_1021838

These steps make up the pathway: Lateral root initiation
Plant Reactome R-SIN-9030557; GO: lateral root development (GO:0048527)

Part of: Lateral root development